MapMan bin: RNA processing > pre-mRNA splicing > U2-type-intron-specific major spliceosome > U1 small nuclear ribonucleoprotein particle (snRNP) > accessory protein activities > pre-mRNA splicing factor (RBM25)
Species: Calamus simplicifolius
Database: MapMan bin assignment (PLAZA 5.0)
Identifier: 16.2.1.1.5.1
Parent bin: RNA processing > pre-mRNA splicing > U2-type-intron-specific major spliceosome > U1 small nuclear ribonucleoprotein particle (snRNP) > accessory protein activities

Genes assigned to this bin (1):
- CALSI_Maker00049252
